Organism: Micromonas commoda
Source: MapMan bin assignment (PLAZA 5.0)

Ribosomal arginine N-methyltransferase (1):
MCO05G494

MapMan bin: Protein biosynthesis > ribosome biogenesis > ribosome assembly
Identifier: 17.1.4
Parent bin: Protein biosynthesis > ribosome biogenesis
Child terms with annotated genes: Protein biosynthesis > ribosome biogenesis > ribosome assembly > ribosomal protein arginine N-methyltransferase (PRMT3) (1)
